Pathway: Arginine biosynthesis - Nestor notabilis (Kea)
KEGG pathway nnt00220
Organism: Nestor notabilis (Kea) (Eukaryotes > Animals > Birds > Psittaciformes)
Projected from a reference pathway through KEGG orthologs, so not all of it need apply to this organism.
Class: Metabolism > Amino acid metabolism

[Urea cycle (module M00029, partly present)]
1) Ammonia => Carbamoyl phosphate. 2 ATP + Ammonia + CO2 + H2O <=> 2 ADP + Orthophosphate + Carbamoyl phosphate (R00149, EC 6.3.4.16). Catalysed by carbamoyl-phosphate synthase (ammonia): CPS1 (104405431).
2) Carbamoyl phosphate + L-Ornithine => L-Citrulline. Carbamoyl phosphate + L-Ornithine <=> Orthophosphate + L-Citrulline (R01398, EC 2.1.3.3). Catalysed by ornithine carbamoyltransferase: 104401136.
3) L-Citrulline + L-Aspartate => N-(L-Arginino)succinate. ATP + L-Citrulline + L-Aspartate <=> AMP + Diphosphate + N-(L-Arginino)succinate (R01954, EC 6.3.4.5). Catalysed by argininosuccinate synthase: ASS1 (104404218).
4) N-(L-Arginino)succinate => L-Arginine + Fumarate. Reaction R01086. No gene is listed for this step.
5) L-Arginine => L-Ornithine + Urea. L-Arginine + H2O <=> L-Ornithine + Urea (R00551, EC 3.5.3.1). Catalysed by arginase: ARG2 (104411670).

[Ornithine-ammonia cycle (module M00978, partly present)]
1) Ammonia => L-Glutamine. ATP + L-Glutamate + Ammonia <=> ADP + Orthophosphate + L-Glutamine (R00253, EC 6.3.1.2). Catalysed by glutamine synthetase: GLUL (104406935), 104413085.
2) L-Glutamine => Carbamoyl phosphate. 2 ATP + L-Glutamine + HCO3- + H2O <=> 2 ADP + Orthophosphate + L-Glutamate + Carbamoyl phosphate (R00575, EC 6.3.5.5). Catalysed by carbamoyl-phosphate synthase / aspartate carbamoyltransferase / dihydroorotase: CAD (104404545).
3) Carbamoyl phosphate => L-Citrulline. Reaction R01398 (104401136), as in step 2 of module M00029.
4) L-Citrulline => N-(L-Arginino)succinate. Reaction R01954 (ASS1), as in step 3 of module M00029.
5) N-(L-Arginino)succinate => L-Arginine. Reaction R01086. No gene is listed for this step.
6) L-Arginine => CO2 + Ammonia. Reaction R13308. No gene is listed for this step.

[Further reactions]
N-Acetylornithine => L-Ornithine. N-Acetylornithine + H2O <=> Acetate + L-Ornithine (R00669, EC 3.5.1.14). Catalysed by aminoacylase: ACY1 (104412883).
L-Glutamate <=> Ammonia. L-Glutamate + NAD+ + H2O <=> 2-Oxoglutarate + Ammonia + NADH + H+ (R00243, EC 1.4.1.3). Catalysed by glutamate dehydrogenase (NAD(P)+): 104405210.
L-Glutamate <=> Ammonia. L-Glutamate + NADP+ + H2O <=> 2-Oxoglutarate + Ammonia + NADPH + H+ (R00248, EC 1.4.1.3). Catalysed by glutamate dehydrogenase (NAD(P)+): 104405210.
L-Arginine <=> L-Citrulline. 2 L-Arginine + 4 Oxygen + 3 NADPH + 3 H+ <=> 2 Nitric oxide + 2 L-Citrulline + 3 NADP+ + 4 H2O (R00557, EC 1.14.13.39). Catalysed by nitric-oxide synthase, brain: NOS1 (104404829); nitric-oxide synthase, inducible: 104407941.
L-Glutamine => Ammonia. L-Glutamine + H2O <=> L-Glutamate + Ammonia (R00256, EC 3.5.1.2, 6.3.5.5). Catalysed by glutaminase: 104413422; carbamoyl-phosphate synthase / aspartate carbamoyltransferase / dihydroorotase: CAD.
2-Oxoglutarate => L-Glutamate. L-Alanine + 2-Oxoglutarate <=> Pyruvate + L-Glutamate (R00258, EC 2.6.1.2). Catalysed by alanine transaminase: GPT2 (104407801).
2-Oxoglutarate => L-Glutamate. L-Aspartate + 2-Oxoglutarate <=> Oxaloacetate + L-Glutamate (R00355, EC 2.6.1.1). Catalysed by aspartate aminotransferase, cytoplasmic: GOT1 (104407823); aspartate aminotransferase, mitochondrial: GOT2 (104400026).
